Glutamate metabolism in Okibacterium fritillariae VKM Ac 2059
Subsystem of EMBL GEMs Okibacterium fritillariae VKM Ac 2059, a genome-scale metabolic model of Okibacterium fritillariae VKM Ac 2059. It holds 3 reactions and 4 genes.
The model file names no subsystems; reactions are grouped by the subsystem or pathway that their identifiers have in BiGG, VMH, KEGG or MetaCyc, so a group may be only a fragment of its pathway.

1. Glutamine synthetase (GLNS), EC 6.3.1.2
   ATP + L-Glutamate + Ammonium → ADP + L-Glutamine + H+ + Phosphate  (cytosol)
   Genes: WP_079727494.1

2. Glutaminase (GLUN), EC 6.3.5.5
   L-Glutamine + H2O → L-Glutamate + Ammonium  (cytosol)
   Genes: WP_079728573.1

3. Glutamate synthase (NADPH) (GLUSy), EC 1.4.1.13
   2-Oxoglutarate + L-Glutamine + H+ + Nicotinamide adenine dinucleotide phosphate - reduced → 2 L-Glutamate + Nicotinamide adenine dinucleotide phosphate  (cytosol)
   Genes: WP_079727582.1 and WP_079727583.1

Genes: WP_079727494.1, WP_079728573.1, WP_079727582.1, WP_079727583.1